MapMan bin: External stimuli response > light > UV-A/blue light > zeitlupe-mediated photoperception
Species: Allium sativum
Database: MapMan bin assignment (PLAZA 5.0)
Identifier: 26.1.2.3
Parent bin: External stimuli response > light > UV-A/blue light
Child terms with annotated genes: External stimuli response > light > UV-A/blue light > zeitlupe-mediated photoperception > substrate adaptor of SCF E3 ubiquitin ligase complex (ADO) (2); External stimuli response > light > UV-A/blue light > zeitlupe-mediated photoperception > regulator protein (GIGANTEA) (1)

External stimuli response > light > UV-A/blue light > zeitlupe-mediated photoperception > substrate adaptor of SCF E3 ubiquitin ligase complex (ADO) (2):
Asa2G00085, Asa5G04671

External stimuli response > light > UV-A/blue light > zeitlupe-mediated photoperception > regulator protein (GIGANTEA) (1):
- Asa3G02483
